# 29382.t000001 targets

Organism: Ricinus communis
Source: PlantRegMap
Method: promoter motif matches that lie in conserved elements or pass the FunTFBS conservation filter

Targets with a functional binding site (FunTFBS) (1):
29092.t000003

Targets with a motif in a conserved element (35):
28104.t000001, 28371.t000001, 28543.t000010, 28872.t000013, 28872.t000015, 29092.t000019, 29643.t000013, 29646.t000018, 29683.t000005, 29701.t000020, 29738.t000027, 29738.t000030, 29739.t000064, 29794.t000068, 29836.t000005, 29844.t000147, 29848.t000224, 29877.t000018, 29889.t000116, 29904.t000112, 29929.t000127, 29983.t000092, 30005.t000062, 30054.t000045, 30068.t000086,
30111.t000041, 30128.t000462, 30131.t000258, 30131.t000362, 30152.t000021, 30169.t000239, 30190.t000093, 30190.t000282, 30190.t000419, 31177.t000002
